Proteasomal Pup-dependent pathway in Mycolicibacterium hodleri

Class: Protein degradation. Proteins placed by automatic annotation (unreviewed entries).

Other members. Genes: EAH80_14390 (A0A502E6Y6), prcA (EAH80_14405, A0A502E7R3), pup (EAH80_14395, A0A502EAE9), pafA (EAH80_14425, A0A502EAN3), D8S82_28435 (A0A544VT55), pafA (D8S82_28470, A0A544VT60), prcA (D8S82_28450, A0A544VT61), pup (D8S82_28440, A0A544VT75)
